Abscisic acid homeostasis

Organism: Glycine max
Source: Plant Reactome R-GMA-9608520; GO: abscisic acid homeostasis (GO:1902265)

Inferred computationally, by protein orthology, from the curated rice pathway; names of forms and residue numbers follow that pathway's proteins.

Parent pathway: Hormone signaling, transport, and metabolism
Child pathways:
- Abscisic acid biosynthesis

Participating genes (sub-pathways included) (9): GLYMA_08G176300, GLYMA_15G250100, LOC100780284, LOC100781113, LOC100781659, LOC100786658, LOC100801691, LOC100812604, NCED2